Hexose metabolism in Dyella psychrodurans

Class: Carbohydrate metabolism. Proteins placed by automatic annotation (unreviewed entries).

Member: aldose 1-epimerase (EC 5.1.3.3). Genes: DWU99_16575 (A0A370X167)
  alpha-D-glucose = beta-D-glucose [RHEA:10264]
